A KEGG organism pathway
Organism: Bacillus tequilensis (Prokaryotes > Bacteria > Bacilli > Bacillus)
The steps and any description are KEGG's general ones. This genome's genes are matched to them by orthology.

[Reactions]
UDP-glucose => UDP-glucuronate. UDP-glucose + H2O + 2 NAD+ <=> UDP-glucuronate + 2 NADH + 2 H+ (R00286, EC 1.1.1.22). Catalysed by UDPglucose 6-dehydrogenase: G4P54_15625, tuaD (G4P54_18280), uglF (G4P54_18630).
L-Ribulose 5-phosphate <=> D-Xylulose 5-phosphate (R05850, EC 5.1.3.4). Catalysed by L-ribulose-5-phosphate 4-epimerase: araD (G4P54_14670).
D-Glucuronolactone <=> D-Glucarate. D-Glucuronolactone + NAD+ + 2 H2O <=> D-Glucarate + NADH + H+ (R02957, EC 1.2.1.3). Catalysed by aldehyde dehydrogenase (NAD+): dhaS (G4P54_11100), G4P54_19530, G4P54_19975, G4P54_20435.
2,5-Dioxopentanoate <=> 2-Oxoglutarate. 2,5-Dioxopentanoate + NADP+ + H2O <=> 2-Oxoglutarate + NADPH + H+ (R00264, EC 1.2.1.3). Catalysed by aldehyde dehydrogenase (NAD+): dhaS, G4P54_19530, G4P54_19975, G4P54_20435.

[Compounds on the reference map, across all species]
Pyruvate; 2-Oxoglutarate; UDP-glucose; Ascorbate; GDP-mannose; myo-Inositol; UDP-glucuronate; D-Glucuronate; D-Arabinose; D-Xylulose 5-phosphate; L-Arabinose; D-Galacturonate; 2,5-Dioxopentanoate; L-Arabinonate; D-Tagaturonate; UDP-D-galacturonate; 3-Dehydro-L-gulonate; D-Arabinono-1,4-lactone; 5-Dehydro-4-deoxy-D-glucarate; 2-Dehydro-3-deoxy-L-arabinonate; L-Gulonate; D-Glucarate; D-Arabinonate; D-Galactarate; L-Gulono-1,4-lactone; Monodehydroascorbate; L-Ribulose 5-phosphate; L-Arabinono-1,4-lactone; L-Galactono-1,4-lactone; 2-Hydroxy-3-oxopropanoate; Threonate; L-Galactose; GDP-L-galactose; D-Glucuronolactone; beta-D-Glucuronoside; 3-Dehydro-L-threonate; L-xylo-Hexulonolactone; L-Xylulose 5-phosphate; 2-Dehydro-3-deoxy-D-xylonate; 2-Dehydro-3-deoxy-D-glucarate; 1-Phospho-alpha-D-galacturonate; (4R,5S)-4,5,6-Trihydroxy-2,3-dioxohexanoate; D-Glucuronate 1-phosphate; L-Xylonate; L-Lyxonate; Dehydroascorbate; Dehydro-D-arabinono-1,4-lactone; 3-Dehydro-L-gulonate 6-phosphate; L-Gulose; L-Gulose 1-phosphate; GDP-L-gulose; beta-L-Galactose 1-phosphate; L-Galactonate; L-Ascorbate 6-phosphate; D-Galactaro-1,5-lactone; D-Galactaro-1,4-lactone; L-Galactono-1,5-lactone

The pathway described above: Ascorbate and aldarate metabolism - Bacillus tequilensis
KEGG pathway bteq00053
Class: Metabolism > Carbohydrate metabolism

[Related pathways]
Citrate cycle (TCA cycle); Pentose and glucuronate interconversions; Fructose and mannose metabolism; Amino sugar and nucleotide sugar metabolism; Glyoxylate and dicarboxylate metabolism
